Riboflavin biosynthesis in Hyphomonas atlantica

Class: Cofactor biosynthesis. Proteins placed by automatic annotation (unreviewed entries).

Sub-pathway: 2-hydroxy-3-oxobutyl phosphate from D-ribulose 5-phosphate
Step 1 of 1: 3,4-dihydroxy-2-butanone-4-phosphate synthase (EC 4.1.99.12). Genes: ribB (HY36_11295, A0A059DWF2)
  D-ribulose 5-phosphate = (2S)-2-hydroxy-3-oxobutyl phosphate + formate + H(+) [RHEA:18457]

Sub-pathway: riboflavin from 2-hydroxy-3-oxobutyl phosphate and 5-amino-6-(D-ribitylamino)uracil
Step 1 of 2: 6,7-dimethyl-8-ribityllumazine synthase (EC 2.5.1.78). Genes: ribH (HY36_11290, A0A059DXC8)
  (2S)-2-hydroxy-3-oxobutyl phosphate + 5-amino-6-(D-ribitylamino)uracil = 6,7-dimethyl-8-(1-D-ribityl)lumazine + phosphate + 2 H2O + H(+) [RHEA:26152]

Not placed at a step:
Other members. Genes: HY36_11305 (A0A059DXB5)
